Osmoregulated periplasmic glucan (OPG) biosynthesis in Bradyrhizobium icense

Class: Glycan metabolism. Proteins placed by automatic annotation (unreviewed entries).

Other members. Genes: opgH (LMTR13_33840, A0A1B1UNT5), opgG (LMTR13_33835, A0A1B1UNX3)
